AGORA2 Citrobacter youngae ATCC 29220: Inositol phosphate metabolism
Organism: Citrobacter youngae ATCC 29220
8 reactions and 5 genes.

reaction | equation | compartment | EC | gene rule | PMID
2-Inosose dehydratase | 2-Inosose => D-2,3-Diketo 4-deoxy-epi-inositol + Water | cytosol | 4.2.1.44 | 500640.5.peg.3987 | -
D-2,3-Diketo 4-deoxy-epi-inositol dehydratase | D-2,3-Diketo 4-deoxy-epi-inositol + Water => 2-deoxy-5-keto-D-gluconic acid + proton | cytosol | 3.7.1 | 500640.5.peg.3994 | -
5-deoxy-glucuronate isomerase (EC 5.3.1.-) | 5-Deoxy glucuronic acid <=> 2-deoxy-5-keto-D-gluconic acid | cytosol | 5.3.1.30 | 500640.5.peg.3986 | -
2-Deoxy-5-Keto-D-gluconate kinase | ATP + 2-deoxy-5-keto-D-gluconic acid => ADP + 6-phosphonato-5-dehydro-2-deoxy-D-gluconate(3-) + proton | cytosol | 2.7.1.92 | 500640.5.peg.3986 and 500640.5.peg.3988 | -
D-2,3-Dikety 4-deoxy-epi-inisitol dehydratase | D-2,3-Diketo 4-deoxy-epi-inositol + Water => 5-Deoxy glucuronic acid + proton | cytosol | 3.7.1.22 | 500640.5.peg.3994 | -
Myo-Inositol 1-Phosphatase | Water + 1D-myo-inositol 1-phosphate(2-) => myo-inositol + hydrogenphosphate | cytosol | 3.1.3.25 | 500640.5.peg.2786 | -
Myo-Inositol 3-Phosphatase | Water + 1D-myo-inositol 3-phosphate(2-) => myo-inositol + hydrogenphosphate | cytosol | 3.1.3.25 | 500640.5.peg.2786 | -
Myo-Inositol 4-Phosphatase | Water + 1D-myo-inositol 4-phosphate(2-) => myo-inositol + hydrogenphosphate | cytosol | 3.1.3.25 | 500640.5.peg.2786 | -